Organism: Indolivaga alginatilytica. Proteins placed by automatic annotation (unreviewed entries).

Member: 6-carboxytetrahydropterin synthase (EC 4.1.2.50). Genes: CLV62_103137 (A0A2V3PUU3)
  7,8-dihydroneopterin 3'-triphosphate + H2O = 6-carboxy-5,6,7,8-tetrahydropterin + triphosphate + acetaldehyde + 2 H(+) [RHEA:27966]
Member: 7-carboxy-7-deazaguanine synthase (EC 4.3.99.3). Genes: queE (CLV62_103138, A0A2V3PS93)
  6-carboxy-5,6,7,8-tetrahydropterin + H(+) = 7-carboxy-7-carbaguanine + NH4(+) [RHEA:27974]
Member: 7-cyano-7-deazaguanine synthase (EC 6.3.4.20). Genes: queC (CLV62_101253, A0A2V3PTC1)
  7-carboxy-7-carbaguanine + NH4(+) + 2 ATP = 7-cyano-7-carbaguanine + 2 AMP + 2 diphosphate + 2 H(+) [RHEA:27982]

Pathway: 7-cyano-7-deazaguanine biosynthesis (purine metabolism) in Indolivaga alginatilytica.
